Arginine and proline metabolism in unclassified Ruminococcaceae (metagenomic species pangenome msp_1850)
Subsystem of Gut microbiome atlas model msp_1850, a genome-scale metabolic model of unclassified Ruminococcaceae (metagenomic species pangenome msp_1850). It holds 16 reactions.
The model file names no subsystems; reactions are grouped by the subsystem or pathway that their identifiers have in BiGG, VMH, KEGG or MetaCyc, so a group may be only a fragment of its pathway.

- H2O + 2 H+ + N-Carbamoylputrescine -> CO2 + NH3 + Putrescine in the cytosol. N-Carbamoylputrescine amidohydrolase (EC 3.5.1.53), no gene assigned.
- 2-Oxoglutarate + Putrescine <-> L-Glutamate + 4-Aminobutanal in the cytosol. putrescine:2-oxoglutarate aminotransferase (EC 2.6.1.29, 2.6.1.82), no gene assigned.
- ATP + L-Glutamate + H+ <-> ADP + L-Glutamyl 5-phosphate in the cytosol. ATP:L-glutamate 5-phosphotransferase (EC 2.7.2.11), no gene assigned.
- NADP + Phosphate + L-Glutamate5-semialdehyde <-> NADPH + L-Glutamyl 5-phosphate in the cytosol. L-Glutamate-5-semialdehyde:NADP+ 5-oxidoreductase (phosphorylationg) (EC 1.2.1.41), no gene assigned.
- Acetyl-CoA + L-Glutamate -> CoA + H+ + N-Acetyl-L-glutamate in the cytosol. Acetyl-CoA:L-glutamate N-acetyltransferase (EC 2.3.1.1), no gene assigned.
- L-Glutamate + N-Acetylornithine <-> Ornithine + N-Acetyl-L-glutamate in the cytosol. N2-Acetyl-L-ornithine:L-glutamate N-acetyltransferase (EC 2.3.1.35), no gene assigned.
- Ornithine + H+ -> CO2 + Putrescine in the cytosol. L-Ornithine carboxy-lyase (EC 4.1.1.17), no gene assigned.
- ATP + H+ + N-Acetyl-L-glutamate <-> ADP + n-acetylglutamyl-phosphate in the cytosol. ATP:N-acetyl-L-glutamate 5-phosphotransferase (EC 2.7.2.8), no gene assigned.
- NADP + Phosphate + 2-Acetamido-5-oxopentanoate <-> NADPH + n-acetylglutamyl-phosphate in the cytosol. N-Acetyl-L-glutamate-5-semialdehyde:NADP+ 5-oxidoreductase (EC 1.2.1.38), no gene assigned.
- 2-Oxoglutarate + N-Acetylornithine <-> L-Glutamate + 2-Acetamido-5-oxopentanoate in the cytosol. N2-Acetyl-L-ornithine:2-oxoglutarate aminotransferase (EC 2.6.1.11), no gene assigned.
- H2O + NAD + 4-Aminobutanal -> NADH + 2 H+ + GABA in the cytosol. 4-aminobutanal:NAD+ 1-oxidoreductase (EC 1.2.1.19, 1.2.1.3), no gene assigned.
- H2O + Agmatine -> Urea + Putrescine in the cytosol. Agmatine amidinohydrolase (EC 3.5.3.11), no gene assigned.
- NAD + L-Proline <-> NADH + H+ + 1-Pyrroline-5-carboxylate in the cytosol. L-Proline:NAD+ 5-oxidoreductase (EC 1.5.1.2), no gene assigned.
- NADP + L-Proline <-> NADPH + H+ + 1-Pyrroline-5-carboxylate in the cytosol. L-Proline:NADP+ 5-oxidoreductase (EC 1.5.1.2), no gene assigned.
- NAD + trans-4-Hydroxy-L-proline <-> NADH + H+ + 3-Hydroxy-L-1-pyrroline-5-carboxylate in the cytosol. trans-4-Hydroxy-L-proline:NAD+ 5-oxidoreductase (EC 1.5.1.2, 1.5.1.12), no gene assigned.
- NADP + trans-4-Hydroxy-L-proline <-> NADPH + H+ + 3-Hydroxy-L-1-pyrroline-5-carboxylate in the cytosol. trans-4-Hydroxy-L-proline:NADP+ 5-oxidoreductase (EC 1.5.1.2, 1.5.1.12), no gene assigned.